Pentose phosphate pathway in Capillimicrobium parvum 0166 1

Genome GCF_021172045.1 (Actinomycetota); 8 of 8 orthologous groups present.

- Zwf, Glucose-6-phosphate dehydrogenase (COG0364; EC 1.1.1.49): DSM104329_RS06740 (WP_259314634.1, 503 aa), DSM104329_RS08760 (WP_259315050.1, 454 aa), DSM104329_RS21170 (WP_259311839.1, 479 aa), DSM104329_RS22960 (WP_259312185.1, 455 aa)
- Pgl, 6-phosphogluconolactonase (COG0363; EC 3.1.1.31): DSM104329_RS06730 (WP_259314632.1, 232 aa)
- Gnd, 6-phosphogluconate dehydrogenase (COG0362; EC 1.1.1.44): DSM104329_RS14930 (WP_259310638.1, 480 aa)
- Rpe, Ribulose-5-phosphate 3-epimerase (COG0036; EC 5.1.3.1): DSM104329_RS11030 (WP_259315491.1, 223 aa)
- RpiA, Ribose 5-phosphate isomerase A (COG0120; EC 5.3.1.6): DSM104329_RS02235 (WP_259313765.1, 217 aa)
- RpiB, Ribose 5-phosphate isomerase B (COG0698; EC 5.3.1.6): DSM104329_RS16315 (WP_259310906.1, 144 aa)
- TktA, Transketolase (COG0021; EC 2.2.1.1): DSM104329_RS00790 (WP_259313487.1, 688 aa)
- TalB, Transaldolase (COG0176; EC 2.2.1.2): DSM104329_RS21885 (WP_259311979.1, 367 aa)
